Glyoxylate cycle in Chryseobacterium geocarposphaerae

Class: Carbohydrate metabolism. Proteins placed by automatic annotation (unreviewed entries).

Sub-pathway: (S)-malate from isocitrate
Step 2 of 2: malate synthase (EC 2.3.3.9). Genes: CLV73_1953 (A0A2M9CAQ4)
  glyoxylate + acetyl-CoA + H2O = (S)-malate + CoA + H(+) [RHEA:18181]
